Organism: Rattus norvegicus (translated from human by orthology)
Evidence: text mining, prediction, high-throughput screens or automatic expansion of pathway diagrams; not curated as such by hand

Text-mined or predicted regulation:
- Transcription factors without a cited paper, each regulates transcription of [this gene product]: A0A8I5ZMQ8, A6IHU9, Esr1, Mitf, Prdm14 [PAZAR, DoRothEA confidence D]; A6IXY6, A6K7B1, A6KID6, Ep300, Fosl2, Foxa1, Hnf4g, Jund, Rxra, Sp1, Tbp [ENCODE-distal]; Ets1 [ARACNe-GTEx, PAZAR, DoRothEA confidence D]; Hnf4a [ENCODE-distal, PAZAR, DoRothEA confidence D]; Irf1 [HOCOMOCO, JASPAR, ReMap, DoRothEA confidence C]; Irf2 [ARACNe-GTEx, HOCOMOCO, JASPAR, ReMap, DoRothEA confidence B]

Target: A0A8I6AII9
Identifier: A0A8I6AII9